# Integrated stress response (ISR) signaling pathway - Delftia lacustris
KEGG pathway dla04156
Organism: Delftia lacustris (Prokaryotes > Bacteria > Betaproteobacteria > Delftia)
Genes are placed on KEGG's reference pathway by orthology. The organism may not use every step.
Class: Cellular Processes > Cell growth and death

Genes:
htpG (I6G47_18685): molecular chaperone HtpG [K04079]
I6G47_17000: tRNA-Met [K14230]
I6G47_19370: tRNA-Met [K14230]
I6G47_23845: tRNA-Met [K14230]
I6G47_28645: tRNA-Ile [K14230]
dnaK (I6G47_29865): molecular chaperone DnaK [K04043]
groL (I6G47_27305): chaperonin GroEL [K04077; EC 5.6.1.7]
I6G47_04460: gamma-glutamylcyclotransferase [K07232; EC 4.3.2.7]
